Organism: Sodalis glossinidius morsitans, genome GCF_000010085.1 (Gammaproteobacteria); 8 of 11 orthologous groups of one pathway present.

- Cdd, Cytidine deaminase (COG0295; EC 3.5.4.5): SGP1_RS08330 (WP_011410829.1, 309 aa)
  (1) cytidine + H2O + H(+) = uridine + NH4(+). (2) 2'-deoxycytidine + H2O + H(+) = 2'-deoxyuridine + NH4(+)
- SsnA, Cytosine deaminase (COG0402; EC 3.5.4.1): SGP1_RS13025 (WP_011411291.1, 442 aa)
  cytosine + H2O + H(+) = uracil + NH4(+)
- Upp, Uracil phosphoribosyltransferase (COG0035; EC 2.4.2.9): SGP1_RS15690 (WP_011411555.1, 208 aa)
  UMP + diphosphate = 5-phospho-alpha-D-ribose 1-diphosphate + uracil
- Udk, Uridine kinase (COG0572; EC 2.7.1.48): SGP1_RS08375 (WP_011410834.1, 213 aa)
  (1) uridine + ATP = UMP + ADP + H(+). (2) cytidine + ATP = CMP + ADP + H(+)
- DeoA, Thymidine phosphorylase (COG0213; EC 2.4.2.4): SGP1_RS03670 (WP_011410258.1, 443 aa)
  thymidine + phosphate = 2-deoxy-alpha-D-ribose 1-phosphate + thymine
- NrdB, Ribonucleotide reductase beta subunit (COG0208; EC 1.17.4.1): SGP1_RS14400 (WP_011411405.1, 376 aa)
  a 2'-deoxyribonucleoside 5'-diphosphate + [thioredoxin]-disulfide + H2O = a ribonucleoside 5'-diphosphate + [thioredoxin]-dithiol
- NrdA, Ribonucleotide reductase alpha subunit (COG0209; EC 1.17.4.1): SGP1_RS14395 (WP_011411404.1, 760 aa)
  a 2'-deoxyribonucleoside 5'-diphosphate + [thioredoxin]-disulfide + H2O = a ribonucleoside 5'-diphosphate + [thioredoxin]-dithiol
- Udp, Uridine phosphorylase (COG2820; EC 2.4.2.3): SGP1_RS00935 (WP_011409972.1, 255 aa)
  uridine + phosphate = alpha-D-ribose 1-phosphate + uracil
Not found in this genome: PyrR (COG2065), Tdk (COG1435), URH1 (COG1957)

Pathway or system: Pyrimidine salvage.
